Phosphatidylethanolamine biosynthesis in Spirosoma endbachense

Class: Phospholipid metabolism. Proteins placed by automatic annotation (unreviewed entries).

Sub-pathway: phosphatidylethanolamine from CDP-diacylglycerol
Step 2 of 2: phosphatidylserine decarboxylase (EC 4.1.1.65). Genes: psd (GJR95_30420, A0A6P1W3D4)
  a 1,2-diacyl-sn-glycero-3-phospho-L-serine + H(+) = a 1,2-diacyl-sn-glycero-3-phosphoethanolamine + CO2 [RHEA:20828]
